Folate biosynthesis in Cruoricaptor ignavus M1214

Genome GCF_014961145.1 (Bacteroidota); 8 of 9 orthologous groups present.

- FolE, GTP cyclohydrolase I (COG0302; EC 3.5.4.16): IMZ16_RS04760 (WP_193440700.1, 219 aa)
  GTP + H2O = 7,8-dihydroneopterin 3'-triphosphate + formate + H(+)
- NIF3, GTP cyclohydrolase II (COG0327; EC 3.5.4.16): IMZ16_RS02485 (WP_193440351.1, 365 aa)
  GTP + H2O = 7,8-dihydroneopterin 3'-triphosphate + formate + H(+)
- PhoA, Alkaline phosphatase (COG1785; EC 3.1.3.1): IMZ16_RS03290 (WP_193440479.1, 606 aa), IMZ16_RS08930 (WP_193439747.1, 675 aa)
  a phosphate monoester + H2O = an alcohol + phosphate
- FolB, Dihydroneopterin aldolase (COG1539; EC 4.1.2.25): IMZ16_RS04990 (WP_193440736.1, 119 aa)
  7,8-dihydroneopterin = 6-hydroxymethyl-7,8-dihydropterin + glycolaldehyde
- FolK, 7,8-dihydro-6-hydroxymethylpterin-pyrophosphokinase (COG0801; EC 2.7.6.3): IMZ16_RS04505 (WP_193440667.1, 141 aa)
  6-hydroxymethyl-7,8-dihydropterin + ATP = (7,8-dihydropterin-6-yl)methyl diphosphate + AMP + H(+)
- FolP, Dihydropteroate synthase (COG0294; EC 2.5.1.15): IMZ16_RS03045 (WP_227411552.1, 278 aa)
  (7,8-dihydropterin-6-yl)methyl diphosphate + 4-aminobenzoate = 7,8-dihydropteroate + diphosphate
- FolC, Folylpolyglutamate synthase/Dihydrofolate synthase (COG0285; EC 6.3.2.12;EC 6.3.2.17): IMZ16_RS06125 (WP_193439300.1, 412 aa)
  7,8-dihydropteroate + L-glutamate + ATP = 7,8-dihydrofolate + ADP + phosphate + H(+); (6S)-5,6,7,8-tetrahydrofolyl-(gamma-L-Glu)(n) + L-glutamate + ATP = (6S)-5,6,7,8-tetrahydrofolyl-(gamma-L-Glu)(n+1) + ADP + phosphate + H(+)
- FolA, Dihydrofolate reductase (COG0262; EC 1.5.1.3): IMZ16_RS04280 (WP_193440636.1, 164 aa)
  (6S)-5,6,7,8-tetrahydrofolate + NADP(+) = 7,8-dihydrofolate + NADPH + H(+)
Not found in this genome: FolE2 (COG1469)
